Phenylacetate degradation in Tepidimonas alkaliphilus

Class: Aromatic compound metabolism. Proteins placed by automatic annotation (unreviewed entries).

Member: phenylacetate--CoA ligase (EC 6.2.1.30). Genes: paaK (Talka_01340, A0A554W7S4)
  2-phenylacetate + ATP + CoA = phenylacetyl-CoA + AMP + diphosphate [RHEA:20956]
